One subsystem of EMBL GEMs Salimicrobium flavidum DSM 23127, a genome-scale metabolic model of Salimicrobium flavidum DSM 23127: 7 reactions and 9 genes.
The model file names no subsystems; reactions are grouped by the subsystem or pathway that their identifiers have in BiGG, VMH, KEGG or MetaCyc, so a group may be only a fragment of its pathway.

reaction | equation | compartment | EC | gene rule | PMID
Acetate kinase | Acetate + ATP ⇌ Acetyl phosphate + ADP | cytosol | 2.7.2.15 | WP_076559495.1 | -
Phosphotransacetylase | Acetyl-CoA + Phosphate ⇌ Acetyl phosphate + Coenzyme A | cytosol | 2.3.1.8 | WP_076557224.1 | -
Acetyl-CoA synthetase | Acetate + ATP + Coenzyme A → Acetyl-CoA + AMP + Diphosphate | cytosol | 6.2.1.1 | WP_076558313.1 or WP_076559618.1 or (WP_076559093.1 and WP_076559618.1) | -
Aldose reductase (acetol) | Acetol + H+ + Nicotinamide adenine dinucleotide phosphate - reduced → (S)-Propane-1,2-diol + Nicotinamide adenine dinucleotide phosphate | cytosol | - | - | -
Oxaloacetate decarboxylase | H+ + Oxaloacetate → CO2 + Pyruvate | cytosol | 4.1.1.3 | WP_076558325.1 | -
Alcohol dehydrogenase  reverse rxn  acetaldehyde   ethanol | Acetaldehyde + H+ + Nicotinamide adenine dinucleotide - reduced → Ethanol + Nicotinamide adenine dinucleotide | cytosol | 1.1.1.71 | WP_076557571.1 or WP_076559206.1 | -
Alcohol dehydrogenase (ethanol) | Ethanol + Nicotinamide adenine dinucleotide ⇌ Acetaldehyde + H+ + Nicotinamide adenine dinucleotide - reduced | cytosol | 1.1.1.71 | WP_076556562.1 or WP_076557571.1 or WP_076559206.1 | -

Genes: WP_076559495.1, WP_076558313.1, WP_076559618.1, WP_076559093.1, WP_076557571.1, WP_076559206.1, WP_076556562.1, WP_076558325.1, WP_076557224.1

Subsystem: Pyruvate metabolism